Organism: Panicum hallii
Source: MapMan bin assignment (PLAZA 5.0)

Exocyst complex recruiting factor (3):
Pahal.2G383500, Pahal.3G043500, Pahal.8G044200

Regulatory protein (8):
Pahal.2G431900, Pahal.9G582300, Pahal.6G289100, Pahal.5G444300, Pahal.9G582200, Pahal.3G010700, Pahal.2G331800, Pahal.8G011500

Regulatory protein (2):
Pahal.3G172300, Pahal.5G224400

MapMan bin: Cytoskeleton organisation > microtubular network > microtubule dynamics > cortical microtubule organisation
Identifier: 20.1.5.4
Parent bin: Cytoskeleton organisation > microtubular network > microtubule dynamics
Child terms with annotated genes: Cytoskeleton organisation > microtubular network > microtubule dynamics > cortical microtubule organisation > Exocyst complex recruiting factor (VETH) (3); Cytoskeleton organisation > microtubular network > microtubule dynamics > cortical microtubule organisation > regulatory protein (CORD) (8); Cytoskeleton organisation > microtubular network > microtubule dynamics > cortical microtubule organisation > regulatory protein (IPGA) (2)
